Organism: Dorcoceras hygrometricum
Source: PlantRegMap
Method: promoter scan with the factor's binding motif, no further support

Genes with the motif in their promoter (530):
F511_00082, F511_00097, F511_00107, F511_00134, F511_00148, F511_00222, F511_00310, F511_00461, F511_00462, F511_00502, F511_00518, F511_00704, F511_00750, F511_00771, F511_00777, F511_00781, F511_00783, F511_00784, F511_00821, F511_00940, F511_00990, F511_01074, F511_01139, F511_01143, F511_01181,
F511_01252, F511_01379, F511_01419, F511_01577, F511_01620, F511_01665, F511_01861, F511_01916, F511_01923, F511_01986, F511_02102, F511_02259, F511_02273, F511_02292, F511_02325, F511_02344, F511_02358, F511_02369, F511_02370, F511_02380, F511_02384, F511_02404, F511_02409, F511_02421, F511_02460,
F511_02608, F511_02921, F511_03011, F511_03014, F511_03101, F511_03119, F511_03120, F511_03213, F511_03217, F511_03318, F511_03378, F511_03438, F511_03735, F511_03795, F511_03815, F511_04058, F511_04077, F511_04087, F511_04113, F511_04297, F511_04299, F511_04306, F511_04312, F511_04320, F511_04329,
F511_04330, F511_04336, F511_04385, F511_04640, F511_04682, F511_04690, F511_04834, F511_04934, F511_05154, F511_05389, F511_05428, F511_05574, F511_05687, F511_05754, F511_05913, F511_05968, F511_06211, F511_06262, F511_06555, F511_06596, F511_06667, F511_06700, F511_06710, F511_07046, F511_07295,
F511_07425, F511_07440, F511_07552, F511_07635, F511_07642, F511_07658, F511_07707, F511_07956, F511_07970, F511_07990, F511_08033, F511_08034, F511_08037, F511_08038, F511_08047, F511_08075, F511_08107, F511_08110, F511_08111, F511_08114, F511_08124, F511_08162, F511_08330, F511_08360, F511_08388,
F511_08489, F511_08494, F511_08503, F511_08506, F511_08513, F511_08521, F511_08525, F511_08526, F511_08531, F511_08537, F511_08541, F511_08654, F511_08894, F511_08950, F511_09110, F511_09183, F511_09287, F511_09369, F511_09371, F511_09372, F511_09373, F511_09380, F511_09385, F511_09386, F511_09393,
F511_09395, F511_09397, F511_09406, F511_09446, F511_09448, F511_09452, F511_09534, F511_09794, F511_10192, F511_10287, F511_10300, F511_10339, F511_10351, F511_10463, F511_10529, F511_10720, F511_10772, F511_10941, F511_10993, F511_11162, F511_11381, F511_11452, F511_11520, F511_11590, F511_11641,
F511_11650, F511_11710, F511_11732, F511_11742, F511_11810, F511_12198, F511_12334, F511_12364, F511_12416, F511_12603, F511_12614, F511_12720, F511_12823, F511_12839, F511_12986, F511_13062, F511_13318, F511_13327, F511_13555, F511_13723, F511_13773, F511_13879, F511_13947, F511_13958, F511_14173,
F511_14254, F511_14487, F511_14572, F511_14585, F511_14942, F511_14954, F511_15020, F511_15038, F511_15166, F511_15518, F511_15549, F511_15562, F511_15563, F511_15567, F511_15571, F511_15631, F511_15921, F511_16013, F511_16145, F511_16197, F511_16199, F511_16200, F511_16201, F511_16207, F511_16208,
F511_16211, F511_16215, F511_16224, F511_16228, F511_16273, F511_16701, F511_16793, F511_16928, F511_16933, F511_16934, F511_16937, F511_16983, F511_17316, F511_17374, F511_17460, F511_17588, F511_17668, F511_17689, F511_17829, F511_17851, F511_18072, F511_18101, F511_18199, F511_18213, F511_18256,
F511_18383, F511_18431, F511_18491, F511_18498, F511_18559, F511_18561, F511_18586, F511_18767, F511_18905, F511_18964, F511_19244, F511_19400, F511_19578, F511_19582, F511_19860, F511_20086, F511_20097, F511_20170, F511_20346, F511_20478, F511_20535, F511_20550, F511_20604, F511_20630, F511_20759,
F511_20844, F511_20860, F511_21052, F511_21135, F511_21179, F511_21293, F511_21361, F511_21457, F511_21616, F511_21644, F511_21671, F511_22051, F511_22165, F511_22212, F511_22262, F511_22336, F511_22345, F511_22423, F511_22528, F511_22592, F511_22734, F511_22973, F511_23143, F511_23229, F511_23564,
F511_23622, F511_23653, F511_23779, F511_24067, F511_24278, F511_24297, F511_24398, F511_24885, F511_24944, F511_24996, F511_25094, F511_25127, F511_25158, F511_25203, F511_25204, F511_25205, F511_25206, F511_25209, F511_25210, F511_25238, F511_25284, F511_25384, F511_25403, F511_25560, F511_25567,
F511_25581, F511_25680, F511_25710, F511_25907, F511_26077, F511_26079, F511_26088, F511_26129, F511_26257, F511_26392, F511_26531, F511_26534, F511_26553, F511_26663, F511_26712, F511_26715, F511_26828, F511_26858, F511_26868, F511_26959, F511_26987, F511_27047, F511_27087, F511_27394, F511_27436,
F511_27514, F511_27549, F511_27644, F511_27771, F511_27884, F511_27889, F511_27894, F511_27916, F511_28049, F511_28053, F511_28086, F511_28103, F511_28218, F511_28243, F511_28376, F511_28443, F511_28563, F511_28641, F511_28646, F511_29001, F511_29071, F511_29362, F511_29796, F511_29817, F511_29951,
F511_30018, F511_30139, F511_30150, F511_30215, F511_30541, F511_30950, F511_31113, F511_31150, F511_31308, F511_31380, F511_31382, F511_31397, F511_31839, F511_31872, F511_32281, F511_32319, F511_32334, F511_32392, F511_32419, F511_32643, F511_32941, F511_32944, F511_32992, F511_33014, F511_33109,
F511_33236, F511_33290, F511_33376, F511_33425, F511_33427, F511_33466, F511_33517, F511_33535, F511_33845, F511_33879, F511_34099, F511_34100, F511_34101, F511_34222, F511_34267, F511_34270, F511_34479, F511_34486, F511_34661, F511_34699, F511_34785, F511_34787, F511_34968, F511_35132, F511_35151,
F511_35248, F511_35270, F511_35294, F511_35354, F511_35559, F511_35599, F511_35600, F511_35743, F511_35776, F511_35956, F511_36000, F511_36048, F511_36090, F511_36236, F511_36258, F511_36423, F511_36573, F511_36888, F511_36904, F511_37113, F511_37154, F511_37212, F511_37260, F511_37353, F511_37737,
F511_37852, F511_37977, F511_38210, F511_38385, F511_38423, F511_38493, F511_38581, F511_38694, F511_38814, F511_38924, F511_39105, F511_39310, F511_39517, F511_39605, F511_39705, F511_40053, F511_40098, F511_40130, F511_40239, F511_40315, F511_40329, F511_40347, F511_40374, F511_40385, F511_40753,
F511_40836, F511_41015, F511_41075, F511_41185, F511_41405, F511_41512, F511_41660, F511_41854, F511_41959, F511_41962, F511_41972, F511_42023, F511_42024, F511_42061, F511_42154, F511_42248, F511_42416, F511_42459, F511_42669, F511_42733, F511_42736, F511_43317, F511_43380, F511_43412, F511_43492,
F511_43581, F511_43619, F511_43727, F511_44045, F511_44268, F511_44343, F511_44401, F511_44534, F511_44915, F511_45378, F511_45380, F511_45511, F511_45702, F511_45726, F511_45781, F511_45937, F511_45966, F511_46120, F511_46153, F511_46258, F511_46313, F511_46319, F511_46412, F511_46907, F511_47017,
F511_47137, F511_47396, F511_47416, F511_47644, F511_47687

Regulon: F511_08248 targets
